Protein biosynthesis > ribosome biogenesis > large ribosomal subunit (LSU) > LSU proteome > component RPL31
Chenopodium quinoa, MapMan bin assignment (PLAZA 5.0)

Identifier: 17.1.2.1.32
Parent bin: Protein biosynthesis > ribosome biogenesis > large ribosomal subunit (LSU) > LSU proteome

Genes assigned to this bin (2):
- AUR62000488
- LOC110701258 (60S ribosomal protein L31-like)
